# DNA damage response > DNA-protein crosslink (DPC) repair > protein component peptidase (WSS1a)

Organism: Setaria italica
Source: MapMan bin assignment (PLAZA 5.0)

Genes assigned to this bin (1):
- Seita.4G043700

Identifier: 14.10.2
Parent bin: DNA damage response > DNA-protein crosslink (DPC) repair
